One subsystem of EMBL GEMs Prochlorothrix hollandica PCC 9006 CALU 1027, a genome-scale metabolic model of Prochlorothrix hollandica PCC 9006 CALU 1027: 3 reactions and 2 genes.
The model file names no subsystems; reactions are grouped by the subsystem or pathway that their identifiers have in BiGG, VMH, KEGG or MetaCyc, so a group may be only a fragment of its pathway.

- L-Glutamate + 3-(Imidazol-4-yl)-2-oxopropyl phosphate → 2-Oxoglutarate + H+ + L-Histidinol phosphate in the cytosol. Histidinol phosphate transaminase (EC 2.6.1.9), encoded by WP_017713102.1.
- Reduced thioredoxin + L Methionine S oxide → H2O + L-Methionine + Oxidized thioredoxin in the cytosol. L methionine S oxide reductase  trdrd (EC 1.8.4.13, 1.8.4.14), encoded by WP_017712660.1.
- Hydrogen peroxide + L-Methionine → H2O + L Methionine S oxide in the cytosol. L methionine S oxide reductase  H2O2, encoded by WP_017712660.1.

Subsystem: Amino acids and related molecules